Acinetobacter baumannii ABF9692
===============================

Carbohydrate-active enzymes of this genome, by CAZy family (locus or protein name [GenBank protein]).
Taxonomy ID: 470
Lineage: cellular organisms; Bacteria; Pseudomonadati; Pseudomonadota; Gammaproteobacteria; Moraxellales; Moraxellaceae; Acinetobacter; Acinetobacter calcoaceticus/baumannii complex
Glycoside Hydrolases (GH) in 20 proteins; GlycosylTransferases (GT) in 22 proteins; Carbohydrate Esterases (CE) in 4 proteins; Carbohydrate-Binding Modules (CBM) in 4 proteins

GH3
  G3R47_02860 (NagZ) [QJP36539.1]
GH23
  G3R47_14305 [QJP39516.1]
  G3R47_14290 [QJP38594.1]
  G3R47_15975 [QJP38880.1]
  G3R47_04450 [QJP36815.1]
  G3R47_01200 [QJP36240.1]
GH23+CBM50+CBM50+CBM50+CBM50+CBM50+CBM50+CBM50+CBM50
  G3R47_05585 [QJP37016.1]
GH25
  G3R47_01245 [QJP36249.1]
GH103
  G3R47_18430 [QJP39569.1]
  G3R47_12850 (MltB) [QJP38335.1]
GH108
  G3R47_06620 [QJP37201.1]
  G3R47_04485 [QJP36821.1]
  G3R47_06325 [QJP37145.1]
  G3R47_09690 [QJP37763.1]
  G3R47_11060 [QJP38015.1]
  G3R47_06680 (fragment) [QJP37212.1]
GHnc
  G3R47_19210 (fragment) [QJP39686.1]
  G3R47_13835 (MltG) [QJP38512.1]
  G3R47_12855 [QJP38336.1]
GT2
  G3R47_14125 [QJP38566.1]
  G3R47_11970 (PgaC) [QJP38176.1]
  G3R47_15570 [QJP38813.1]
  G3R47_05015 (PgaC) [QJP36916.1]
  G3R47_12380 [QJP38251.1]
  G3R47_13615 [QJP38474.1]
GT4
  G3R47_00375 [QJP36104.1]
  G3R47_02870 [QJP39356.1]
  G3R47_00355 [QJP36100.1]
  G3R47_15565 [QJP38812.1]
  G3R47_02500 [QJP36471.1]
GT19
  G3R47_09070 (LpxB) [QJP37644.1]
GT20
  G3R47_04045 (fragment) [QJP39379.1]
GT25
  G3R47_15555 [QJP38810.1]
GT28
  G3R47_17695 (MurG) [QJP39187.1]
GT30
  G3R47_17575 [QJP39163.1]
GT32
  G3R47_15545 [QJP39536.1]
GT51
  G3R47_05240 (MtgA) [QJP36958.1]
  G3R47_16860 (PonA) [QJP39036.1]
  G3R47_12675 (MrcB) [QJP38303.1]
GT119
  G3R47_12845 (RodA) [QJP38334.1]
  G3R47_01580 (FtsW) [QJP36310.1]
CE4
  G3R47_11975 (PgaB) [QJP38177.1]
  G3R47_17770 (PuuE) [QJP39200.1]
CE4+GH153
  G3R47_05010 (PgaB) [QJP36915.1]
CE11
  G3R47_17665 [QJP39181.1]
CBM50
  G3R47_04130 (LysM) [QJP36758.1]
  G3R47_13330 [QJP38419.1]
  G3R47_01130 [QJP36231.1]